Organism: Homo sapiens
Modification: phosphorylation
Evidence: text mining, prediction, high-throughput screens or automatic expansion of pathway diagrams; not curated as such by hand; the effect may be indirect

Proteins and sites reported downstream:
1. CHEK2: Thr68 [REACH; PMID 23695679]

Upstream protein: GMNN
Protein name: Geminin